EMBL GEMs Citromicrobium bathyomarinum JL354: TCA cycle
Organism: Citromicrobium bathyomarinum JL354
3 reactions and 3 genes.
The model file names no subsystems; reactions are grouped by the subsystem or pathway that their identifiers have in BiGG, VMH, KEGG or MetaCyc, so a group may be only a fragment of its pathway.

1. 2-oxoglutarate synthase (rev), EC 1.2.7.3
   2-Oxoglutarate + CoA + H+ + Oxidized ferredoxin => CO2 + Succinyl-CoA + Reduced ferredoxin  (cytosol)

2. Pyruvate dehydrogenase (dihydrolipoamide dehydrogenase) reversible, EC 1.8.1.4
   NAD+ + Dihydrolipoamide => H+ + NADH + Lipoamide  (cytosol)
   Genes: lpdA [WP_010234754_1] or MMEL_RS0104395 [WP_010235255_1]

3. Oxoglutarate dehydrogenase (lipoamide), EC 1.2.4.2
   2-Oxoglutarate + H+ + Lipoamide <=> CO2 + S Succinyldihydrolipoamide  (cytosol)
   Genes: MMEL_RS0103335 [WP_010234758_1]